A KEGG organism pathway
Organism: Microbacterium betulae (Prokaryotes > Bacteria > Actinomycetota > Microbacterium)
Derived from the reference map by orthology, which does not show that the pathway is active here.

[Interactions and regulation (reference wiring, genes placed by orthology)]
  N8K70_12925 [luxS] is linked to R-THMF (relation type not given).

[Genes]
  N8K70_12925: S-ribosylhomocysteine lyase [K07173; EC 4.4.1.21]
  N8K70_06025: 3-deoxy-7-phosphoheptulonate synthase [K01626; EC 2.5.1.54]
  N8K70_10705: 3-deoxy-7-phosphoheptulonate synthase class II [K01626; EC 2.5.1.54]
  N8K70_11925: chorismate-binding protein [K13063; EC 2.6.1.86]
  N8K70_07975: response regulator [K07667]
  N8K70_00825: extracellular solute-binding protein [K02055]
  N8K70_01740: extracellular solute-binding protein [K02055]
  N8K70_01785: extracellular solute-binding protein [K02055]
  N8K70_00835: ABC transporter permease [K02053]
  N8K70_01750: ABC transporter permease [K02053]
  N8K70_01800: ABC transporter permease [K02053]
  N8K70_00830: ABC transporter permease [K02054]
  N8K70_01755: ABC transporter permease [K02054]
  N8K70_01795: ABC transporter permease [K02054]
  N8K70_00820: ABC transporter ATP-binding protein [K02052]
  N8K70_01790: ABC transporter ATP-binding protein [K02052]
  N8K70_00140: ABC transporter substrate-binding protein [K01999]
  N8K70_12585: ABC transporter substrate-binding protein [K01999]
  N8K70_00145: branched-chain amino acid ABC transporter permease [K01997]
  N8K70_12550: branched-chain amino acid ABC transporter permease [K01997]
  N8K70_00150: branched-chain amino acid ABC transporter permease [K01998]
  N8K70_12555: branched-chain amino acid ABC transporter permease [K01998]
  N8K70_14355: branched-chain amino acid ABC transporter permease [K01998]
  N8K70_00155: ABC transporter ATP-binding protein [K01995]
  N8K70_12560: ABC transporter ATP-binding protein [K01995]
  N8K70_00160: ABC transporter ATP-binding protein [K01996]
  N8K70_12565: ABC transporter ATP-binding protein [K01996]
  N8K70_09090: long-chain-fatty-acid--CoA ligase [K01897; EC 6.2.1.3]
  N8K70_10715: long-chain fatty acid--CoA ligase [K01897; EC 6.2.1.3]
  N8K70_16590: long-chain-fatty-acid--CoA ligase [K01897; EC 6.2.1.3]
  N8K70_12740: GTP cyclohydrolase II [K01497; EC 3.5.4.25]
  ribD (N8K70_03550): (GenBank) bifunctional diaminohydroxyphosphoribosylaminopyrimidine deaminase/5-amino-6-(5-phosphoribosylamino)uracil reductase RibD [K11752; EC 3.5.4.26, 1.1.1.193]
  N8K70_04080: DMT family transporter [K09936]
  N8K70_11385: ABC transporter substrate-binding protein [K15580]
  N8K70_11395: ABC transporter permease [K15581]
  N8K70_11400: ABC transporter permease [K15582]
  N8K70_01050: ABC transporter ATP-binding protein [K10823]
  N8K70_01840: ABC transporter ATP-binding protein [K10823]
  N8K70_02205: ABC transporter ATP-binding protein [K10823]
  N8K70_04905: ABC transporter ATP-binding protein [K15583]
  N8K70_07130: ABC transporter ATP-binding protein [K10823]
  N8K70_13910: ABC transporter ATP-binding protein [K10823]
  N8K70_15240: ABC transporter ATP-binding protein [K10823]
  N8K70_00560: ABC transporter substrate-binding protein [K02035]
  N8K70_01000: ABC transporter substrate-binding protein [K02035]
  N8K70_01525: ABC transporter substrate-binding protein [K02035]
  N8K70_01825: ABC transporter substrate-binding protein [K02035]
  N8K70_02000: ABC transporter substrate-binding protein [K02035]
  N8K70_02040: ABC transporter substrate-binding protein [K02035]
  N8K70_02105: ABC transporter substrate-binding protein [K02035]
  N8K70_02210: ABC transporter substrate-binding protein [K02035]
  N8K70_04890: ABC transporter substrate-binding protein [K02035]
  N8K70_05000: ABC transporter substrate-binding protein [K02035]
  N8K70_05565: ABC transporter substrate-binding protein [K02035]
  N8K70_06340: ABC transporter substrate-binding protein [K02035]
  N8K70_08315: ABC transporter substrate-binding protein [K02035]
  N8K70_09355: ABC transporter substrate-binding protein [K02035]
  N8K70_09695: ABC transporter substrate-binding protein [K02035]
  N8K70_12290: ABC transporter substrate-binding protein [K02035]
  N8K70_12775: ABC transporter substrate-binding protein [K02035]
  N8K70_13295: ABC transporter substrate-binding protein [K02035]
  N8K70_13895: ABC transporter substrate-binding protein [K02035]
  N8K70_13995: ABC transporter substrate-binding protein [K02035]
  N8K70_14040: TIGR04028 family ABC transporter substrate-binding protein [K02035]
  N8K70_15220: ABC transporter substrate-binding protein [K02035]
  N8K70_15530: ABC transporter substrate-binding protein [K02035]
  N8K70_16185: ABC transporter substrate-binding protein [K02035]
  N8K70_16735: ABC transporter substrate-binding protein [K02035]
  N8K70_16870: ABC transporter substrate-binding protein [K02035]
  N8K70_00575: ABC transporter permease [K02033]
  N8K70_01040: ABC transporter permease [K02033]
  N8K70_01520: ABC transporter permease subunit [K02033]
  N8K70_01830: ABC transporter permease [K02033]
  N8K70_02005: ABC transporter permease [K02033]
  N8K70_02045: ABC transporter permease [K02033]
  N8K70_02100: ABC transporter permease [K02033]
  N8K70_02195: ABC transporter permease [K02033]
  N8K70_04895: ABC transporter permease [K02033]
  N8K70_05005: ABC transporter permease [K02033]
  N8K70_05570: ABC transporter permease [K02033]
  N8K70_06335: ABC transporter permease [K02033]
  N8K70_08310: ABC transporter permease [K02033]
  N8K70_09360: ABC transporter permease [K02033]
  N8K70_09690: ABC transporter permease [K02033]
  N8K70_12295: ABC transporter permease [K02033]
  N8K70_12770: ABC transporter permease [K02033]
  N8K70_13275: ABC transporter permease [K02033]
  N8K70_13900: ABC transporter permease [K02033]
  N8K70_13990: ABC transporter permease [K02033]
  N8K70_14035: ABC transporter permease [K02033]
  N8K70_15225: ABC transporter permease [K02033]
  N8K70_15515: ABC transporter permease [K02033]
  N8K70_16190: ABC transporter permease [K02033]
  N8K70_16730: ABC transporter permease [K02033]
  N8K70_16865: ABC transporter permease [K02033]
  N8K70_00570: ABC transporter permease [K02034]
  N8K70_01045: ABC transporter permease [K02034]
  N8K70_01835: ABC transporter permease [K02034]
  N8K70_02010: ABC transporter permease [K02034]
  N8K70_02050: ABC transporter permease [K02034]
  N8K70_02095: ABC transporter permease [K02034]
  N8K70_02200: ABC transporter permease [K02034]
  N8K70_04900: ABC transporter permease [K02034]
  N8K70_05010: ABC transporter permease [K02034]
  N8K70_05575: ABC transporter permease [K02034]
  N8K70_06330: dipeptide/oligopeptide/nickel ABC transporter permease/ATP-binding protein [K02031]
  N8K70_08305: ABC transporter permease [K02034]
  N8K70_09365: ABC transporter permease [K02034]
  N8K70_09685: ABC transporter permease [K02034]
  N8K70_12300: ABC transporter permease [K02034]
  N8K70_12765: ABC transporter permease [K02034]
  N8K70_13270: ABC transporter permease [K02034]
  N8K70_13905: ABC transporter permease [K02034]
  N8K70_13985: ABC transporter permease [K02031]
  N8K70_14030: ABC transporter permease [K02034]
  N8K70_15230: ABC transporter permease [K02034]
  N8K70_15520: ABC transporter permease [K02034]
  N8K70_16195: ABC transporter permease [K02034]
  N8K70_16725: ABC transporter permease [K02034]
  N8K70_16860: ABC transporter permease [K02034]
  N8K70_00565: ABC transporter ATP-binding protein [K02031]
  N8K70_01530: ABC transporter ATP-binding protein [K02031]
  N8K70_02015: ABC transporter ATP-binding protein [K02031]
  N8K70_02055: ABC transporter ATP-binding protein [K02031]
  N8K70_02090: ABC transporter ATP-binding protein [K02031]
  N8K70_05015: ABC transporter ATP-binding protein [K02031]
  N8K70_05580: ABC transporter ATP-binding protein [K02031]
  N8K70_08300: ABC transporter ATP-binding protein [K02031]
  N8K70_09370: ABC transporter ATP-binding protein [K02031]
  N8K70_09705: ABC transporter ATP-binding protein [K02031]
  N8K70_11415: ABC transporter ATP-binding protein [K02031]
  N8K70_12305: ABC transporter ATP-binding protein [K02031]
  N8K70_12760: ABC transporter ATP-binding protein [K02031]
  N8K70_13265: ABC transporter ATP-binding protein [K02031]
  N8K70_13980: ABC transporter ATP-binding protein [K02031]
  N8K70_14025: ABC transporter ATP-binding protein [K02031]
  N8K70_15525: ABC transporter ATP-binding protein [K02031]
  N8K70_16200: ABC transporter ATP-binding protein [K02031]
  N8K70_16720: ABC transporter ATP-binding protein [K02031]
  N8K70_16855: ABC transporter ATP-binding protein [K02031]
  N8K70_02060: ATP-binding cassette domain-containing protein [K02032]
  N8K70_13975: ATP-binding cassette domain-containing protein [K02032]
  yidC (N8K70_17020): (GenBank) membrane protein insertase YidC [K03217]
  secE (N8K70_03275): (GenBank) preprotein translocase subunit SecE [K03073]
  secG (N8K70_10150): (GenBank) preprotein translocase subunit SecG [K03075]
  secY (N8K70_12975): (GenBank) preprotein translocase subunit SecY [K03076]
  N8K70_09055: preprotein translocase subunit YajC [K03210]
  secA (N8K70_05965): (GenBank) preprotein translocase subunit SecA [K03070; EC 7.4.2.8]
  secA2 (N8K70_09020): (GenBank) accessory Sec system translocase SecA2 [K03070; EC 7.4.2.8]
  ftsY (N8K70_09380): (GenBank) signal recognition particle-docking protein FtsY [K03110]
  ffh (N8K70_09335): (GenBank) signal recognition particle protein [K03106; EC 3.6.5.4]

This pathway is Quorum sensing - Microbacterium betulae.
KEGG pathway mbet02024
Class: Cellular Processes > Cellular community - prokaryotes
